A KEGG organism pathway
Organism: Entamoeba histolytica (Eukaryotes > Protists > Amoebozoa > Entamoeba)
Derived from the reference map by orthology, which does not show that the pathway is active here.

Genes
- 38.t00008 (EHI_083460): endonuclease III [K10773; EC 3.2.2.-, 4.2.99.18]
- 62.t00015 (EHI_118790): endonuclease III [K10773; EC 3.2.2.-, 4.2.99.18]
- 15.t00030 (EHI_178910): uracil-DNA glycosylase [K03648; EC 3.2.2.27]
- 95.t00006 (EHI_010700): A/G-specific adenine glycosylase [K03575; EC 3.2.2.31]
- 213.t00004 (EHI_046670): exodeoxyribonuclease III [K10771; EC 3.1.11.2]
- 1.t00112 (EHI_148430): polynucleotide kinase-3'-phosphatase [K08073; EC 3.1.3.32, 2.7.1.78]
- 1.t00116 (EHI_148390): tyrosyl-DNA phosphodiesterase [K10862; EC 3.1.4.-]
- 113.t00020 (EHI_136960): poly(ADP-ribose) polymerase [K24070; EC 2.4.2.30]
- 132.t00017 (EHI_057660): poly(ADP-ribose) glycohydrolase [K07759; EC 3.2.1.143]
- 53.t00034 (EHI_006690): DNA polymerase delta catalytic subunit [K02327; EC 2.7.7.7]
- EHI_141410: hypothetical protein [K02328]
- 161.t00010 (EHI_128450): proliferating cell nuclear antigen [K04802]
- 277.t00004 (EHI_158610): Activator 1 140 kDa subunit [K10754]
- 44.t00003 (EHI_167150): Replication factor C subunit 4 [K10755]
- 180.t00016 (EHI_086540): Activator 1 40 kDa subunit [K10755]
- 173.t00021 (EHI_099850): replication factor C familiy protein [K10756]
- 318.t00007 (EHI_081730): activator 1 subunit [K10756]
- 73.t00009 (EHI_175240): activator 1 subunit [K10756]
- 173.t00009 (EHI_099740): FEN-1 nuclease [K04799; EC 3.1.-.-]
- 1.t00017 (EHI_111060): DNA ligase [K10747; EC 6.5.1.1, 6.5.1.6, 6.5.1.7]

Name of this pathway: Base excision repair - Entamoeba histolytica
KEGG pathway ehi03410
Class: Genetic Information Processing > Replication and repair

Base excision repair (BER) is the predominant DNA damage repair pathway for the processing of small base lesions, derived from oxidation and alkylation damages. BER is normally defined as DNA repair initiated by lesion-specific DNA glycosylases and completed by either of the two sub-pathways: short-patch BER where only one nucleotide is replaced and long-patch BER where 2-13 nucleotides are replaced. Each sub-pathway of BER relies on the formation of protein complexes that assemble at the site of the DNA lesion and facilitate repair in a coordinated fashion. This process of complex formation appears to provide an increase in specificity and efficiency to the BER pathway, thereby facilitating the maintenance of genome integrity by preventing the accumulation of highly toxic repair intermediates.
